EMBL GEMs Castellaniella caeni NBRC 101664: Purine metabolism
Organism: Castellaniella caeni NBRC 101664
4 reactions and 1 gene.
The model file names no subsystems; reactions are grouped by the subsystem or pathway that their identifiers have in BiGG, VMH, KEGG or MetaCyc, so a group may be only a fragment of its pathway.

1. Allantoin transport in via proton symport
   Allantoin [extracellular space] + H+ [extracellular space] <=> Allantoin [cytosol] + H+ [cytosol]
   Genes: WP_084386393.1

2. Deoxyadenosine kinase, EC 2.7.1.76
   ATP + Deoxyadenosine => ADP + DAMP + H+  (cytosol)

3. Deoxyguanosine kinase, EC 2.7.1.113, 2.7.1.145, 2.7.1.74
   ATP + Deoxyguanosine => ADP + DGMP + H+  (cytosol)

4. Gnnuc, EC 3.2.2.8
   Guanosine + H2O => Guanine + D-Ribose  (cytosol)